Organism: Eragrostis curvula
Source: MapMan bin assignment (PLAZA 5.0)

Genes assigned to this bin (2):
- EJB05_10714
- EJB05_56728

MapMan bin: Protein modification > glycosylation > N-linked glycosylation > dolichol-phosphate-linked oligosaccharide precursor assembly > UDP-N-acetylglucosamine-phosphate transferase (ALG7)
Identifier: 18.1.1.4.1
Parent bin: Protein modification > glycosylation > N-linked glycosylation > dolichol-phosphate-linked oligosaccharide precursor assembly
